Organism: [Borrelia] finlandensis. Proteins placed by automatic annotation (unreviewed entries).

Member: tRNA-guanosine(34) preQ1 transglycosylase (EC 2.4.2.29). Genes: tgt (BSV1_0846, A0A826H3S0)
  7-aminomethyl-7-carbaguanine + guanosine(34) in tRNA = 7-aminomethyl-7-carbaguanosine(34) in tRNA + guanine [RHEA:24104]

Pathway: tRNA-queuosine biosynthesis (trna modification) in [Borrelia] finlandensis.
